L-histidine biosynthesis in Cyclobacterium amurskyense

Class: Amino-acid biosynthesis. Proteins placed by automatic annotation (unreviewed entries).

Sub-pathway: L-histidine from 5-phospho-alpha-D-ribose 1-diphosphate
Step 1 of 9: ATP phosphoribosyltransferase (EC 2.4.2.17). Genes: hisG (CA2015_4440, A0A0H4PZD7)
  1-(5-phospho-beta-D-ribosyl)-ATP + diphosphate = 5-phospho-alpha-D-ribose 1-diphosphate + ATP [RHEA:18473]
Step 3 of 9: phosphoribosyl-AMP cyclohydrolase (EC 3.5.4.19); phosphoribosyl-ATP diphosphatase (EC 3.6.1.31). Genes: hisI (CA2015_2702, A0A0H4PUT7)
  1-(5-phospho-beta-D-ribosyl)-5'-AMP + H2O = 1-(5-phospho-beta-D-ribosyl)-5-[(5-phospho-beta-D-ribosylamino)methylideneamino]imidazole-4-carboxamide [RHEA:20049]
  1-(5-phospho-beta-D-ribosyl)-ATP + H2O = 1-(5-phospho-beta-D-ribosyl)-5'-AMP + diphosphate + H(+) [RHEA:22828]
Step 4 of 9: 1-(5-phosphoribosyl)-5-[(5-phosphoribosylamino)methylideneamino]imidazole-4-carboxamide isomerase (EC 5.3.1.16). Genes: hisA (CA2015_2700, A0A0H4PGE6)
  1-(5-phospho-beta-D-ribosyl)-5-[(5-phospho-beta-D-ribosylamino)methylideneamino]imidazole-4-carboxamide = 5-[(5-phospho-1-deoxy-D-ribulos-1-ylimino)methylamino]-1-(5-phospho-beta-D-ribosyl)imidazole-4-carboxamide [RHEA:15469]
Step 5 of 9: imidazole glycerol-phosphate synthase (EC 4.3.2.10). Genes: hisF (CA2015_2701, A0A0H4PCE1)
  5-[(5-phospho-1-deoxy-D-ribulos-1-ylimino)methylamino]-1-(5-phospho-beta-D-ribosyl)imidazole-4-carboxamide + L-glutamine = D-erythro-1-(imidazol-4-yl)glycerol 3-phosphate + 5-amino-1-(5-phospho-beta-D-ribosyl)imidazole-4-carboxamide + L-glutamate + H(+) [RHEA:24793]
Step 5 of 9: imidazole glycerol-phosphate synthase (EC 4.3.2.10); glutaminase (EC 3.5.1.2). Genes: hisH (CA2015_2699, A0A0H4PCZ2)
  5-[(5-phospho-1-deoxy-D-ribulos-1-ylimino)methylamino]-1-(5-phospho-beta-D-ribosyl)imidazole-4-carboxamide + L-glutamine = D-erythro-1-(imidazol-4-yl)glycerol 3-phosphate + 5-amino-1-(5-phospho-beta-D-ribosyl)imidazole-4-carboxamide + L-glutamate + H(+) [RHEA:24793]
  L-glutamine + H2O = L-glutamate + NH4(+) [RHEA:15889]
Step 6 of 9: imidazoleglycerol-phosphate dehydratase (EC 4.2.1.19); histidinol-phosphatase (EC 3.1.3.15). Genes: hisB (CA2015_4443, A0A0H4PL64)
  D-erythro-1-(imidazol-4-yl)glycerol 3-phosphate = 3-(imidazol-4-yl)-2-oxopropyl phosphate + H2O [RHEA:11040]
  L-histidinol phosphate + H2O = L-histidinol + phosphate [RHEA:14465]
Step 7 of 9: histidinol-phosphate transaminase (EC 2.6.1.9). Genes: hisC (CA2015_4442, A0A0H4PHX7)
  L-histidinol phosphate + 2-oxoglutarate = 3-(imidazol-4-yl)-2-oxopropyl phosphate + L-glutamate [RHEA:23744]
Step 9 of 9: histidinol dehydrogenase (EC 1.1.1.23). Genes: hisD (CA2015_4441, A0A0H4PL78)
  L-histidinol + 2 NAD(+) + H2O = L-histidine + 2 NADH + 3 H(+) [RHEA:20641]
